Chromatin organisation > DNA methylation > ROS1-mediated DNA demethylation > ROS1-recruitment complex > component IDM1
Ananas comosus, MapMan bin assignment (PLAZA 5.0)

Identifier: 12.5.3.2.2
Parent bin: Chromatin organisation > DNA methylation > ROS1-mediated DNA demethylation > ROS1-recruitment complex

Genes assigned to this bin (2):
- LOC109709929 (increased DNA methylation 1-like)
- LOC109726237 (uncharacterized LOC109726237)
